A KEGG organism pathway
Organism: Spirosoma taeanense (Prokaryotes > Bacteria > Bacteroidota > Spirosoma)
Derived from the reference map by orthology, which does not show that the pathway is active here.
Only part of this genome's gene assignments is listed here.

Interactions and regulation (reference wiring, genes placed by orthology)
- Key: -> activation, -| inhibition, => induced expression, =| repressed expression, --- binding, -+- dissociation, ..> indirect effect, -/- lost interaction, ... state change.
- HNV11_05505 [iscS]/HNV11_09465 [iscS] -> moeB

Genes
- mnmA (HNV11_09875): tRNA 2-thiouridine(34) synthase MnmA [K00566; EC 2.8.1.13]
- HNV11_05145: molybdenum cofactor biosynthesis protein MoaE [K03635; EC 2.8.1.12]
- moaC (HNV11_08255): cyclic pyranopterin monophosphate synthase MoaC [K03637; EC 4.6.1.17]
- moaA (HNV11_18565): GTP 3',8-cyclase MoaA [K03639; EC 4.1.99.22]
- mog (HNV11_21845): molybdopterin adenylyltransferase [K03831; EC 2.7.7.75]
- HNV11_05505: cysteine desulfurase [K04487; EC 2.8.1.7]
- HNV11_09465: cysteine desulfurase [K04487; EC 2.8.1.7]
- moeB (HNV11_05455): molybdopterin-synthase adenylyltransferase MoeB [K21147; EC 2.7.7.80, 2.7.7.-, 2.8.1.11, 2.8.1.-]

Name of this pathway: Sulfur relay system - Spirosoma taeanense
KEGG pathway stae04122
Class: Genetic Information Processing > Folding, sorting and degradation
